Glycosylphosphatidylinositol-anchor biosynthesis in Mesocricetus auratus

Class: Glycolipid biosynthesis. Proteins placed by automatic annotation (unreviewed entries).

Other members. Genes: Pigx (A0A1U7Q7A1), Pigg (A0A1U7QN93), Pigs (A0A1U7QQF6), Pigh (A0A1U7QQY2), Pigk (A0A1U7R8X5), LOC101825145 (A0A1U8BWF6), Pigc (A0A1U8C2A5), Pigf (A0A1U8C3C1), Pigo (A0A1U8C6R3), Pigv (A0A1U8C8D4), Pigw (A0A1U8CDZ6), Pigm (A0A1U8CGA8)
